Polyprenyl Metabolism in Amorphus coralli DSM 19760
Subsystem of EMBL GEMs Amorphus coralli DSM 19760, a genome-scale metabolic model of Amorphus coralli DSM 19760. It holds 3 reactions and 2 genes.
The model file names no subsystems; reactions are grouped by the subsystem or pathway that their identifiers have in BiGG, VMH, KEGG or MetaCyc, so a group may be only a fragment of its pathway.

1. Decaprenyl synthase, EC 2.5.1.91
   Farnesyl diphosphate + 7 Isopentenyl diphosphate → 7 Diphosphate + All trans Decaprenyl diphosphate  (cytosol)
   Genes: WP_026318827.1

2. Undecaprenyl-diphosphate synthase
   Isopentenyl diphosphate + All trans Decaprenyl diphosphate → Diphosphate + Undecaprenyl diphosphate  (cytosol)
   Genes: WP_026318827.1

3. 2C-methyl-D-erythritol 2,4 cyclodiphosphate dehydratase
   2-C-methyl-D-erythritol 2,4-cyclodiphosphate + H+ → 1-hydroxy-2-methyl-2-(E)-butenyl 4-diphosphate + H2O  (cytosol)
   Genes: WP_018700954.1

Genes: WP_026318827.1, WP_018700954.1